Organism: Oryza sativa Kitaake
Source: MapMan bin assignment (PLAZA 5.0)

Genes assigned to this bin (6):
OsKitaake02g153300, OsKitaake02g154400, OsKitaake07g110700, OsKitaake10g165811, OsKitaake10g165829, OsKitaake12g099700

MapMan bin: Photosynthesis > photophosphorylation > chlororespiration > NADH dehydrogenase-like (NDH) complex > membrane subcomplex M > component NdhG
Identifier: 1.1.8.1.1.7
Parent bin: Photosynthesis > photophosphorylation > chlororespiration > NADH dehydrogenase-like (NDH) complex > membrane subcomplex M
